Organism: Kangiella koreensis DSM 16069, genome GCF_000024085.1 (Gammaproteobacteria); 7 of 8 orthologous groups of one pathway present.

- CysN, Sulfate adenylyltransferase large subunit (COG2895; EC 2.7.7.4): KKOR_RS04680 (WP_012800868.1, 473 aa)
- CysC, Adenylylsulfate kinase (COG0529; EC 2.7.1.25): KKOR_RS04690 (WP_267195230.1, 194 aa)
- CysH, Phosphoadenylyl sulfate (PAPS) reductase (COG0175; EC 1.8.4.8): KKOR_RS03655 (WP_012800662.1, 237 aa), KKOR_RS04675 (WP_012800867.1, 302 aa)
- CysJ, Sulfite reductase alpha subunit (flavoprotein) (COG0369; EC 1.8.1.2): KKOR_RS03645 (WP_012800660.1, 624 aa)
- CysI, Sulfite reductase beta subunit (hemoprotein) (COG0155; EC 1.8.1.2): KKOR_RS03650 (WP_012800661.1, 568 aa)
- CysE, Serine acetyltransferase (COG1045; EC 2.3.1.30): KKOR_RS07560 (WP_012801434.1, 284 aa)
- CysK, Cysteine synthase (COG0031; EC 2.5.1.47): KKOR_RS00595 (WP_228638678.1, 355 aa), KKOR_RS08100 (WP_015780633.1, 315 aa), KKOR_RS08865 (WP_015780785.1, 321 aa)
Not found in this genome: MET3 (COG2046)

Pathway or system: Cysteine biosynthesis.
